siroheme biosynthesis

Organism: Elaeis guineensis
Source: OilpalmCyc enzyme list, placed on PMN pathways by enzyme name (computationally predicted pathway/genome database)

Identifier: PWY-5194
Pathway class: Porphyrin Compound Biosynthesis
Linked pathways: uroporphyrinogen-III -> tetrapyrrole biosynthesis I (from glutamate)
Evidence in the reference record: experimental

Summary (from the reference record of this pathway):
General background: Siroheme is an iron-containing isobacteriochlorin, a modified tetrapyrrole similar in structure to both heme and chlorophyll that was discovered in 1973 [PMID 4583265]. Siroheme is covalently coupled to an iron-sulfur cluster ([FeS]) to form an electronically integrated metallo-cofactor for delivering electrons to substrate. Siroheme biosynthesis starts by the same route as other tetrapyrroles (see tetrapyrrole biosynthesis I (from glutamate)) and branches out on the intermediate uroporphyrinogen-III. Methylation of uroporphyrinogen-III directs it toward siroheme biosynthesis (this pathway), a heme-like prosthetic group that is found in only two but indispensable plant enzymes, sulfite and nitrite reductases [PMID 9006913]. On the other side decarboxylation of uroporphyrinogen-III results in chlorophyllide a biosynthesis I (aerobic, light-dependent) [PMID 14633982] and/or heme biosynthesis II (anaerobic) [PMID 17416636]. About the pathway: For siroheme synthesis, methylation occurs at positions 2 and 7, forming dihydrosirohydrochlorin (also known as precorrin-2) [PMID 8953249] [PMID 9006913]. The enzyme that catalyzes this reaction(s), uroporphyrin III methyltransferase, requires S-adenosyl-L-methionine as a methyl donor, and has been located in the chloroplast which coincides with the localization of other tetrapyrrole biosynthetic enzymes as well as sulfite and nitrite reductase, for which siroheme constitutes a prosthetic group. For instance, through nitrate metabolism many diverse responses at the mRNA level in Arabidopsis thaliana have been demonstrated to occur that involve various enzymes of essential metabolic and signaling pathways [PMID 10948265]. In contrast to the trifunctional counterpart enzyme in bacteria the corresponding steps in plants are catalyzed by single enzymes [PMID 9006913]. The second step of the three step pathway to siroheme, the oxidation of precorrin-2 to sirohydrochlorin is catalyzed by precorrin-2 dehydrogenase, an enzyme that has not yet been characterized in plants. The final step, the chalation of ferrous iron to sirohydrochlorin forming siroheme is catalyzed by sirohydrochlorin ferrochelatase possessing an integral Fe-S center which has been discussed as indication to the close association with the metabolism of sulfur and iron [PMID 15545265].

Reactions in order:
1. S-adenosyl-L-methionine + uroporphyrinogen-III => H+ + S-adenosyl-L-homocysteine + precorrin-1 (EC 2.1.1.107; UROPORIIIMETHYLTRANSA-RXN)
   no enzyme is linked to this step in the database
2. S-adenosyl-L-methionine + precorrin-1 => S-adenosyl-L-homocysteine + precorrin-2 (EC 2.1.1.107; RXN-8675)
   no enzyme is linked to this step in the database
3. precorrin-2 + NAD+ => 2 H+ + sirohydrochlorin + NADH (EC 1.3.1.76; DIMETHUROPORDEHYDROG-RXN)
   no enzyme is linked to this step in the database
4. sirohydrochlorin + Fe2+ => 2 H+ + siroheme (EC 4.99.1.4; SIROHEME-FERROCHELAT-RXN)
   enzyme: sirohydrochlorin ferrochelatase, encoded by p5.00_sc00001_p0481

Genes (1): p5.00_sc00001_p0481
